DNA replication in Kitasatospora atroaurantiaca

Class: Genetic information processing. Proteins placed by automatic annotation (unreviewed entries).

Member: ribonucleoside-diphosphate reductase (EC 1.17.4.1). Genes: FB465_4535 (A0A561EUY5), FB465_4534 (A0A561EUZ4)
  a 2'-deoxyribonucleoside 5'-diphosphate + [thioredoxin]-disulfide + H2O = a ribonucleoside 5'-diphosphate + [thioredoxin]-dithiol [RHEA:23252]
